diacylglycerol and triacylglycerol biosynthesis

Organism: Zea mays Ky21
Source: MaizeGDB_E2P2_Ky21 E2P2 pathway table (computationally predicted pathway/genome database)

Identifier: TRIGLSYN-PWY
Synonyms: triglyceride biosynthesis; Kennedy pathway; TAG biosynthesis
Pathway class: Fatty Acid and Lipid Biosynthesis
Linked pathways: a triacyl-sn-glycerol -> triacylglycerol degradation
Evidence in the reference record: experimental
References: PMID 22910056, 16135509, 2542283, 19150427

Summary (from the reference record of this pathway):
Triacylglycerol (TAG) is the major lipid reserve in plants and animals. The assembly of TAG occurs in the endoplasmic reticulum (ER). Four consecutive reactions are catalyzed by ER membrane bound enzymes. The two intermediates, phosphatidate and 1,2-diacylglycerol, are also substrates for the synthesis of membrane lipids glycosylglycerides and phosphoglycerides. Thus, the last step in the pathway, catalyzed by diacylglycerol acyltransferase, is the only dedicated step in triacylglycerol synthesis. The traditional Kennedy pathway does not include the reaction (EC 2.3.1.158, phospholipid:diacylglycerol acyltransferase, PDAT) where phospholipid is utilized as the acyl donor in TAG formation. The role of the PDAT route in TAG biosynthesis was clearly shown in yeast[PMID 10829075]. PDAT activity in plants was demonstrated in a few oil seed plants including caster bean[PMID 10829075]. The caster bean seeds have a high content of ricinoleat in the seed oil. Ricinoleat and other unusual fatty acids are modified from acyl groups linked to phospholipids, and transferred to TAG afterwards. PDAT was proposed playing an important role in the last step. However, the contribution of PDAT to TAG biosynthesis in other plants is not clear. Overexpressing or knockout of the Arabidopsis PDAT had no effect on TAG biosynthesis[PMID 15247387, 15907694]. The constitution of different species of saturated and unsaturated fatty acids at the sn-1, sn-2, and sn-3 positions of the glycerol backbone varies among different plants, and is determined by substrate specificities of the three acyltransferases involved in this pathway. The composition of distinct fatty acids in TAG determines the quality and property of lipids of different plants, and also contributes to cold temperature sensitivity of different plants.

Reactions in order:
1. an acyl-CoA + sn-glycerol 3-phosphate => a 2-lysophosphatidate + coenzyme A (EC 2.3.1.15; RXN-1381)
   enzyme: glycerol-3-phosphate 1-O-acyltransferase, encoded by Zm00031ab005550, Zm00031ab025460, Zm00031ab050170, Zm00031ab058770, Zm00031ab065900, Zm00031ab120010, Zm00031ab132120, Zm00031ab141850, Zm00031ab152720, Zm00031ab165070, Zm00031ab179670, Zm00031ab234090, Zm00031ab300850, Zm00031ab336550, Zm00031ab361720, Zm00031ab365520, Zm00031ab373240, Zm00031ab412050
2. an acyl-CoA + a 2-lysophosphatidate => a phosphatidate + coenzyme A (EC 2.3.1.51; RXN-1623)
   enzyme: 1-acylglycerol-3-phosphate O-acyltransferase, encoded by Zm00031ab107120, Zm00031ab119330, Zm00031ab156780, Zm00031ab172250, Zm00031ab230030, Zm00031ab303320
3. H2O + a phosphatidate => phosphate + a 1,2-diacyl-sn-glycerol (EC 3.1.3.4; PHOSPHATIDATE-PHOSPHATASE-RXN)
   enzyme: phosphatidate phosphatase, encoded by Zm00031ab013660, Zm00031ab044670, Zm00031ab063940, Zm00031ab101940, Zm00031ab163300, Zm00031ab173000, Zm00031ab193910, Zm00031ab195580, Zm00031ab195660, Zm00031ab221130, Zm00031ab262680, Zm00031ab301060, Zm00031ab306280, Zm00031ab322050, Zm00031ab349430, Zm00031ab375220
   follows step 4
4. CTP + a 1,2-diacyl-sn-glycerol => CDP + a phosphatidate + H+ (EC 2.7.1.174; RXN-12959)
   no enzyme is linked to this step in the database
5. 2 1,2-diacyl-sn-glycerol <=> a triacyl-sn-glycerol + a 2-acylglycerol (EC 2.3.1; RXN-12383)
   no enzyme is linked to this step in the database
   follows step 3
6. a phosphatidylcholine + a 1,2-diacyl-sn-glycerol => a triacyl-sn-glycerol + a 2-lysophosphatidylcholine (EC 2.3.1.158; RXN-1641)
   enzyme: phospholipid:diacylglycerol acyltransferase, encoded by Zm00031ab091050, Zm00031ab104260, Zm00031ab269570, Zm00031ab327430, Zm00031ab345250, Zm00031ab355770
   follows step 3
7. a 1,2-diacyl-sn-glycerol + an acyl-CoA => a triacyl-sn-glycerol + coenzyme A (EC 2.3.1.20; DIACYLGLYCEROL-O-ACYLTRANSFERASE-RXN)
   enzyme: diacylglycerol O-acyltransferase, encoded by Zm00031ab099750, Zm00031ab112730, Zm00031ab136470, Zm00031ab136490, Zm00031ab162410, Zm00031ab196150, Zm00031ab272130, Zm00031ab272150, Zm00031ab288350, Zm00031ab295230, Zm00031ab306890, Zm00031ab331240, Zm00031ab355770, Zm00031ab396740, Zm00031ab435030
   follows step 3

Genes (60): Zm00031ab005550, Zm00031ab025460, Zm00031ab050170, Zm00031ab058770, Zm00031ab065900, Zm00031ab120010, Zm00031ab132120, Zm00031ab141850, Zm00031ab152720, Zm00031ab165070, Zm00031ab179670, Zm00031ab234090, Zm00031ab300850, Zm00031ab336550, Zm00031ab361720, Zm00031ab365520, Zm00031ab373240, Zm00031ab412050, Zm00031ab107120, Zm00031ab119330, Zm00031ab156780, Zm00031ab172250, Zm00031ab230030, Zm00031ab303320, Zm00031ab013660, Zm00031ab044670, Zm00031ab063940, Zm00031ab101940, Zm00031ab163300, Zm00031ab173000, Zm00031ab193910, Zm00031ab195580, Zm00031ab195660, Zm00031ab221130, Zm00031ab262680, Zm00031ab301060, Zm00031ab306280, Zm00031ab322050, Zm00031ab349430, Zm00031ab375220, Zm00031ab091050, Zm00031ab104260, Zm00031ab269570, Zm00031ab327430, Zm00031ab345250, Zm00031ab355770, Zm00031ab099750, Zm00031ab112730, Zm00031ab136470, Zm00031ab136490, Zm00031ab162410, Zm00031ab196150, Zm00031ab272130, Zm00031ab272150, Zm00031ab288350, Zm00031ab295230, Zm00031ab306890, Zm00031ab331240, Zm00031ab396740, Zm00031ab435030
